A KEGG organism pathway
Organism: Psychrobacillus psychrodurans (Prokaryotes > Bacteria > Bacilli > Psychrobacillus)
Projected from a reference pathway through KEGG orthologs, so not all of it need apply to this organism.

## Reactions
* 1-Acyl-sn-glycerol 3-phosphate => Phosphatidate. Phosphatidate + CoA <=> 1-Acyl-sn-glycerol 3-phosphate + Acyl-CoA (R02241, EC 2.3.1.51). Catalysed by 1-acyl-sn-glycerol-3-phosphate acyltransferase: ACQCPR_07715, ACQCPR_08580.
* Glycerol => sn-Glycerol 3-phosphate. ATP + Glycerol <=> ADP + sn-Glycerol 3-phosphate (R00847, EC 2.7.1.30). Catalysed by glycerol kinase: glpK (ACQCPR_07350), glpK (ACQCPR_16030).
* Acyl phosphate + sn-Glycerol 3-phosphate => 1-Acyl-sn-glycerol 3-phosphate. Acyl phosphate + sn-Glycerol 3-phosphate <=> 1-Acyl-sn-glycerol 3-phosphate + Orthophosphate (R12241, EC 2.3.1.275). Catalysed by acyl phosphate:glycerol-3-phosphate acyltransferase: ACQCPR_01150, plsY (ACQCPR_09370).
* 1,2-Diacyl-sn-glycerol => Phosphatidate. ATP + 1,2-Diacyl-sn-glycerol <=> ADP + Phosphatidate (R02240, EC 2.7.1.107). Catalysed by diacylglycerol kinase (ATP): ACQCPR_16095.
* Diglucosyldiacylglycerol => Glycerophosphoglycoglycerolipid. Phosphatidylglycerol + Diglucosyldiacylglycerol <=> 1,2-Diacyl-sn-glycerol + Glycerophosphoglycoglycerolipid (R05081, EC 2.7.8.20). Catalysed by lipoteichoic acid synthase: ACQCPR_07000, ACQCPR_10990.
* alpha-Kojibiosyldiacylglycerol => Glycerophosphoglycoglycerolipid. Phosphatidylglycerol + alpha-Kojibiosyldiacylglycerol <=> 1,2-Diacyl-sn-glycerol + Glycerophosphoglycoglycerolipid (R10849, EC 2.7.8.20). Catalysed by lipoteichoic acid synthase: ACQCPR_07000, ACQCPR_10990.
* D-Glycerate => 2-Phospho-D-glycerate. D-Glycerate + ATP <=> 2-Phospho-D-glycerate + ADP (R08572, EC 2.7.1.165). Catalysed by glycerate 2-kinase: ACQCPR_04500.
* Acyl-[acyl-carrier protein] => Acyl phosphate. Acyl-[acyl-carrier protein] + Orthophosphate <=> Acyl phosphate + Acyl-carrier protein (R12240, EC 2.3.1.274). Catalysed by phosphate acyltransferase: plsX (ACQCPR_06305).

This pathway is Glycerolipid metabolism - Psychrobacillus psychrodurans.
KEGG pathway ppsn00561
Class: Metabolism > Lipid metabolism
